Organism: Durio zibethinus
Source: MapMan bin assignment (PLAZA 5.0)

Genes assigned to this bin (3):
- Duzib264G0906
- Duzib187G1092
- Duzib147G1120

MapMan bin: Cytoskeleton organisation > actin and tubulin folding > CCT chaperonin folding complex > subunit eta (CCT7)
Identifier: 20.3.1.7
Parent bin: Cytoskeleton organisation > actin and tubulin folding > CCT chaperonin folding complex
